AGORA2 Enterobacter aerogenes ERR2221162: Alanine and aspartate metabolism
Organism: Enterobacter aerogenes ERR2221162
9 reactions and 14 genes.

1. Alanine Racemase, EC 5.1.1.1
   L-alanine <=> D-alanine  (cytosol)
   Genes: ERR2221162.contigs.RAST.CDS.488 or ERR2221162.contigs.RAST.CDS.917

2. D-alanine--D-alanine ligase (EC 6.3.2.4)
   2 D-alanine + ATP => ADP + D-Alanyl-D-alanine + proton + hydrogenphosphate  (cytosol)

3. D-Amino acid dehydrogenase, EC 1.4.99.1
   D-alanine + Flavin adenine dinucleotide oxidized + Water => Flavin adenine dinucleotide reduced + Ammonium + Pyruvate  (cytosol)
   Genes: ERR2221162.contigs.RAST.CDS.916

4. Argininosuccinate Synthase, EC 6.3.4.5
   L-aspartate + ATP + L-citrulline => AMP + N(omega)-(L-Arginino)succinate + proton + Diphosphate  (cytosol)
   Genes: ERR2221162.contigs.RAST.CDS.3295

5. Argininosuccinate Lyase, EC 4.3.2.1
   N(omega)-(L-Arginino)succinate <=> L-arginine + Fumarate  (cytosol)
   Genes: ERR2221162.contigs.RAST.CDS.2719

6. Asparagine Synthase (Glutamine-Hydrolysing), EC 6.3.5.4
   L-aspartate + ATP + L-glutamine + Water => AMP + L-asparagine + L-glutamate + proton + Diphosphate  (cytosol)
   Genes: ERR2221162.contigs.RAST.CDS.424

7. Aspartate Transaminase, EC 2.6.1.1
   2-Oxoglutarate + L-aspartate <=> L-glutamate + Oxaloacetate  (cytosol)
   Genes: ERR2221162.contigs.RAST.CDS.1470 or ERR2221162.contigs.RAST.CDS.2931 or ERR2221162.contigs.RAST.CDS.719 or ERR2221162.contigs.RAST.CDS.3214 or ERR2221162.contigs.RAST.CDS.1640 or ERR2221162.contigs.RAST.CDS.1458

8. asparagine synthetase, EC 6.3.1.1
   L-aspartate + ATP + Ammonium => AMP + L-asparagine + proton + Diphosphate  (cytosol)
   Genes: ERR2221162.contigs.RAST.CDS.3723

9. L-aspartase, EC 4.3.1.1
   L-aspartate => Fumarate + Ammonium  (cytosol)
   Genes: ERR2221162.contigs.RAST.CDS.2962